Lipoprotein biosynthesis (N-acyl transfer) in Geomonas silvestris

Class: Protein modification. Proteins placed by automatic annotation (unreviewed entries).

Member: apolipoprotein N-acyltransferase (EC 2.3.1.269). Genes: lnt_1 (GMST_38970, A0A6V8MNT4), lnt_2 (GMST_41200, A0A6V8MP09)
  N-terminal S-1,2-diacyl-sn-glyceryl-L-cysteinyl-[lipoprotein] + a glycerophospholipid = N-acyl-S-1,2-diacyl-sn-glyceryl-L-cysteinyl-[lipoprotein] + a 2-acyl-sn-glycero-3-phospholipid + H(+) [RHEA:48228]
